Corynebacterium pseudotuberculosis E9
=====================================

Carbohydrate-active enzymes of this genome, by CAZy family (locus or protein name [GenBank protein]).
Taxonomy ID: 1719
Lineage: cellular organisms; Bacteria; Bacillati; Actinomycetota; Actinomycetes; Mycobacteriales; Corynebacteriaceae; Corynebacterium
Glycoside Hydrolases (GH) in 17 proteins; GlycosylTransferases (GT) in 25 proteins; Carbohydrate Esterases (CE) in 5 proteins; Carbohydrate-Binding Modules (CBM) in 3 proteins

GH3
  CpE9_0714 (NagA) [QDL51101.1]
GH13
  CpE9_1859 (GlgE) [QDL52170.1]
  CpE9_0054 (MalL) [QDL50487.1]
GH15
  CpE9_2154 [QDL52449.1]
GH25
  CpE9_0074 [QDL50507.1]
GH32
  CpE9_1934 (ScrB) [QDL52243.1]
GH33
  neuraminidase (NanH) [QDL50819.1]
GH76
  CpE9_0794 [QDL51173.1]
GH77
  CpE9_1579 (MalQ) [QDL51916.1]
GH183
  CpE9_0208 [QDL50626.1]
GHnc
  CpE9_2043 (RpfB) [QDL52346.1]
  CpE9_2133 (RpfA) [QDL52433.1]
  CpE9_2010 (LpqU) [QDL52317.1]
  CpE9_2111 [QDL52411.1]
GT2
  CpE9_0533 (WbbL) [QDL50931.1]
  CpE9_1036 (Ppm1) [QDL51396.1]
  CpE9_0687 (Glft2) [QDL51074.1]
GT4
  CpE9_0708 [QDL51095.1]
  CpE9_0278 (MshA) [QDL50692.1]
  CpE9_1209 (PimA) [QDL51568.1]
  CpE9_1932 (GlgA) [QDL52242.1]
  CpE9_1456 (PimB) [QDL51803.1]
GT20
  CpE9_0905 (OtsA) [QDL51281.1]
GT28
  CpE9_1431 (MurG) [QDL51778.1]
GT35
  CpE9_1382 (GlgP) [QDL51730.1]
GT39
  CpE9_2050 [QDL52353.1]
GT51
  CpE9_2163 (Pbp1A) [QDL52458.1]
  CpE9_0218 (Pbpb1) [QDL50634.1]
GT53
  CpE9_0110 (EmbC) [QDL50541.1]
GT81
  CpE9_1938 [QDL52247.1]
GT85
  CpE9_0111 (AftA) [QDL50542.1]
GT87
  CpE9_0643 [QDL51031.1]
  CpE9_0692 [QDL51079.1]
  CpE9_0838 [QDL51216.1]
GT89
  CpE9_0690 [QDL51077.1]
GT119
  CpE9_1432 (Ftsw1) [QDL51779.1]
  CpE9_0041 (FtsW) [QDL50475.1]
GTnc
  CpE9_0182 [QDL50602.1]
  CpE9_1224 [QDL51578.1]
CE1
  CpE9_0693 (CmtC) [QDL51080.1]
  CpE9_0691 (CmtB) [QDL51078.1]
CE9
  CpE9_2188 (Naga1) [QDL52483.1]
CE14
  CpE9_1997 (McA) [QDL52305.1]
  CpE9_1951 (MshB) [QDL52259.1]
CBM48+GH13
  CpE9_1860 (GlgB) [QDL52171.1]
  CpE9_1404 (Glgx2) [QDL51752.1]
  CpE9_2020 (PulA) [QDL52326.1]